MapMan bin: Protein homeostasis > ubiquitin-proteasome system > 26S proteasome > 19S regulatory particle > base subcomplex > regulatory component RPN10
Species: Oryza sativa Japonica Group
Database: MapMan bin assignment (MapMan store resource 541)
Identifier: 19.2.5.2.1.9
Parent bin: Protein homeostasis > ubiquitin-proteasome system > 26S proteasome > 19S regulatory particle > base subcomplex

Genes assigned to this bin (2):
- LOC4348083 (26S proteasome non-ATPase regulatory subunit 4 homolog)
- LOC4332222 (26S proteasome non-ATPase regulatory subunit 4 homolog)
